One subsystem of Path2Models BMID000000141765, a genome-scale metabolic model of Pseudoalteromonas sp. (strain SM9913): 1 reaction and 2 genes.
The model assigns no subsystems; reactions are grouped by the KEGG pathway of their KEGG reaction, so a group may be only a fragment of its pathway. Arrows are two-way because the pipeline did not curate directions.

1. dTDPglucose 4,6-hydro-lyase, EC 4.2.1.46
   H2O + dTDP-4-dehydro-6-deoxy-alpha-D-glucose <-> dTDP-alpha-D-glucose  (intracellular)
   Genes: PSM_A0441 or MetaCyc_GH93_451_MONOMER

Subsystem: Biosynthesis of vancomycin group antibiotics